AGORA2 Pseudomonas massiliensis DSM 29075: Pyrimidine synthesis
Organism: Pseudomonas massiliensis DSM 29075
8 reactions and 9 genes.
Reactions are grouped by the subsystem they have in other AGORA2 strains.

reaction | equation | compartment | EC | gene rule | PMID
CBPS: Carbamoyl-Phosphate Synthase (Glutamine-Hydrolysing) | 2 ATP + L-glutamine + H2O + Bicarbonate -> 2 ADP + Carbamoyl phosphate + L-glutamate + 2 H+ + phosphate | cytoplasm | 6.3.5.5 | BN1188_RS01230 and BN1188_RS01235 | -
ASPCT: aspartate carbamoyltransferase | L-aspartate + Carbamoyl phosphate -> N-Carbamoyl-L-aspartate + H+ + phosphate | cytoplasm | 2.1.3.2 | BN1188_RS02125 | -
DHORTS: Dihydroorotase | (S)-dihydroorotate + H2O <-> N-Carbamoyl-L-aspartate + H+ | cytoplasm | 3.5.2.3 | BN1188_RS08850 or BN1188_RS02120 | -
CTPS2: CTP Synthase (Glutamine) | ATP + L-glutamine + H2O + UTP -> ADP + CTP + L-glutamate + 2 H+ + phosphate | cytoplasm | 6.3.4.2 | BN1188_RS09320 | -
DHORD2: dihydoorotic acid dehydrogenase (quinone8) | (S)-dihydroorotate + Ubiquinone-8 -> Orotate + Ubiquinol-8 | cytoplasm | 1.3.5.2 | BN1188_RS07170 | -
OROTPT: Orotidine-5-phosphate pyrophosphate phosphoribosyltransferase | Orotate + 5-Phospho-alpha-D-ribose 1-diphosphate -> Orotidine 5-phosphate + Diphosphate | cytoplasm | 2.4.2.10 | BN1188_RS05215 | -
OMPDC: Orotidine-5-Phosphate Decarboxylase | H+ + Orotidine 5-phosphate -> CO2 + UMP | cytoplasm | 4.1.1.23 | BN1188_RS14630 | -
DHORD5: dihydroorotic acid (menaquinone-8) | (S)-dihydroorotate + Menaquinone 8 -> Menaquinol 8 + Orotate | cytoplasm | 1.3.5.2 | BN1188_RS07170 | -